A KEGG organism pathway
Organism: Ponticoccus alexandrii (Prokaryotes > Bacteria > Alphaproteobacteria > Ponticoccus)
Genes are placed on KEGG's reference pathway by orthology. The organism may not use every step.

Reaction sequence 1
(1) 3-Phospho-D-glycerate => 3-Phosphonooxypyruvate. 3-Phospho-D-glycerate + NAD+ <=> 3-Phosphonooxypyruvate + NADH + H+ (R01513, EC 1.1.1.95). Catalysed by D-3-phosphoglycerate dehydrogenase / 2-oxoglutarate reductase: GQA70_01705, GQA70_02080, GQA70_20620, GQA70_16630, GQA70_23390.
(2) 3-Phosphonooxypyruvate => O-Phospho-L-serine. O-Phospho-L-serine + 2-Oxoglutarate <=> 3-Phosphonooxypyruvate + L-Glutamate (R04173, EC 2.6.1.52). Catalysed by phosphoserine aminotransferase: GQA70_01700.
(3) O-Phospho-L-serine => L-Serine. O-Phospho-L-serine + H2O <=> L-Serine + Orthophosphate (R00582, EC 3.1.3.3). Catalysed by phosphoserine phosphatase: serB (GQA70_18865).

Reaction sequence 2 (genes listed for only part of it)
(1) Glycine => L-Serine. 5,10-Methylenetetrahydrofolate + Glycine + H2O <=> Tetrahydrofolate + L-Serine (R00945, EC 2.1.2.1). Catalysed by glycine hydroxymethyltransferase: GQA70_02395, GQA70_20975, GQA70_23255.
(2) L-Serine => Hydroxypyruvate. L-Serine + Glyoxylate <=> Hydroxypyruvate + Glycine (R00588, EC 2.6.1.45). Catalysed by alanine-glyoxylate transaminase / serine-glyoxylate transaminase / serine-pyruvate transaminase: GQA70_00120.
(3) Hydroxypyruvate => D-Glycerate. Reaction R01388. No gene is listed for this step.
(4) D-Glycerate => 2-Phospho-D-glycerate. D-Glycerate + ATP <=> 2-Phospho-D-glycerate + ADP (R08572, EC 2.7.1.165). Catalysed by glycerate 2-kinase: GQA70_23215, GQA70_09410.
(5) 2-Phospho-D-glycerate <=> Phosphoenolpyruvate. 2-Phospho-D-glycerate <=> Phosphoenolpyruvate + H2O (R00658, EC 4.2.1.11). Catalysed by enolase 1/2/3: GQA70_10415.
(6) Phosphoenolpyruvate => Oxaloacetate. Orthophosphate + Oxaloacetate <=> H2O + Phosphoenolpyruvate + CO2 (R00345, EC 4.1.1.31). Catalysed by phosphoenolpyruvate carboxylase: GQA70_23250.
(7) Oxaloacetate => (S)-Malate. (S)-Malate + NAD+ <=> Oxaloacetate + NADH + H+ (R00342, EC 1.1.1.37). Catalysed by malate dehydrogenase: mdh (GQA70_15685).
(8) (S)-Malate => L-Malyl-CoA. ATP + (S)-Malate + CoA <=> ADP + Orthophosphate + L-Malyl-CoA (R01256, EC 6.2.1.9). Catalysed by malate-CoA ligase subunit alpha: sucD (GQA70_23240); malate-CoA ligase subunit beta: GQA70_23235.
(9) L-Malyl-CoA => Glyoxylate. L-Malyl-CoA <=> Acetyl-CoA + Glyoxylate (R00473, EC 4.1.3.24). Catalysed by malyl-CoA/(S)-citramalyl-CoA lyase: GQA70_23220, GQA70_15345.
(10) Glyoxylate => Glycine. Reaction R00588 (GQA70_00120), as in step 2 of reaction sequence 2.

Reaction sequence 3 (genes listed for only part of it)
(1) Formaldehyde => Glycerone. Reaction R01440. No gene is listed for this step.
(2) Glycerone => Glycerone phosphate. Reaction R01011. No gene is listed for this step.
(3) Glycerone phosphate <=> D-Fructose 1,6-bisphosphate. D-Fructose 1,6-bisphosphate <=> Glycerone phosphate + D-Glyceraldehyde 3-phosphate (R01068, EC 4.1.2.13). Catalysed by fructose-bisphosphate aldolase, class I: GQA70_10660; fructose-bisphosphate aldolase, class II: GQA70_00755.
(4) D-Fructose 1,6-bisphosphate => D-Fructose 6-phosphate. D-Fructose 1,6-bisphosphate + H2O <=> D-Fructose 6-phosphate + Orthophosphate (R00762, EC 3.1.3.11). Catalysed by fructose-1,6-bisphosphatase I: GQA70_00760; fructose-1,6-bisphosphatase II / sedoheptulose-1,7-bisphosphatase: glpX (GQA70_05695).

Further reactions
- Acetyl phosphate <=> Acetyl-CoA. Acetyl-CoA + Orthophosphate <=> CoA + Acetyl phosphate (R00230, EC 2.3.1.8). Catalysed by phosphate acetyltransferase: GQA70_18630.
- Acetate <=> Acetyl-CoA. ATP + Acetate + CoA <=> AMP + Diphosphate + Acetyl-CoA (R00235, EC 6.2.1.1). Catalysed by acetyl-CoA synthetase: GQA70_21350, acs (GQA70_07115), GQA70_11135, acs (GQA70_13855).
- (2R)-3-Sulfolactate => 3-Sulfopyruvate. (2R)-3-Sulfolactate + NAD+ <=> 3-Sulfopyruvate + NADH + H+ (R07136, EC 1.1.1.37). Catalysed by malate dehydrogenase: mdh.
- Trimethylamine => 2-(Methylthio)ethanesulfonate. Trimethylamine + Coenzyme M <=> 2-(Methylthio)ethanesulfonate + Dimethylamine (R09124, EC 2.1.1.250). Catalysed by trimethylamine---corrinoid protein Co-methyltransferase: GQA70_10840.
- D-Fructose 6-phosphate => D-Fructose 1,6-bisphosphate. ATP + D-Fructose 6-phosphate <=> ADP + D-Fructose 1,6-bisphosphate (R00756, EC 2.7.1.11). Catalysed by 6-phosphofructokinase 2: GQA70_19065.
- Methanol => Formaldehyde. Methanol + 2 Ferricytochrome cL <=> Formaldehyde + 2 Ferrocytochrome cL + 2 H+ (R01146, EC 1.1.2.10). Catalysed by lanthanide-dependent methanol dehydrogenase: GQA70_00445.
- L-Serine => 5,10-Methylenetetrahydromethanopterin. L-Serine + 5,6,7,8-Tetrahydromethanopterin <=> 5,10-Methylenetetrahydromethanopterin + Glycine + H2O (R09099, EC 2.1.2.1). Catalysed by glycine hydroxymethyltransferase: GQA70_02395, GQA70_20975, GQA70_23255.
- 2-Phospho-D-glycerate <=> 3-Phospho-D-glycerate (R01518, EC 5.4.2.11, 5.4.2.12). Catalysed by 2,3-bisphosphoglycerate-dependent phosphoglycerate mutase: GQA70_00035; 2,3-bisphosphoglycerate-independent phosphoglycerate mutase: GQA70_01565.
- Formate => CO2. Formate + NAD+ <=> H+ + CO2 + NADH (R00519, EC 1.17.1.9). Catalysed by formate dehydrogenase major subunit: GQA70_00670, GQA70_02980, GQA70_21845, GQA70_23190; formate dehydrogenase iron-sulfur subunit: GQA70_00675, GQA70_21850; formate dehydrogenase subunit delta: GQA70_21835; formate dehydrogenase subunit gamma: GQA70_00680, GQA70_21855; formate dehydrogenase beta subunit: GQA70_23185, GQA70_13340.
- Methylamine => Formaldehyde. Methylamine + H2O + 2 Amicyanin <=> Formaldehyde + Ammonia + 2 Reduced amicyanin + 2 H+ (R00606, EC 1.4.9.1). Catalysed by quinohemoprotein amine dehydrogenase: peaA (GQA70_00090).
- Formaldehyde <=> S-(Hydroxymethyl)glutathione. Glutathione + Formaldehyde <=> S-(Hydroxymethyl)glutathione (R06982, EC 4.4.1.22). Catalysed by S-(hydroxymethyl)glutathione synthase: gfa (GQA70_00385).
- S-(Hydroxymethyl)glutathione => S-Formylglutathione. S-(Hydroxymethyl)glutathione + NAD+ <=> S-Formylglutathione + NADH + H+ (R06983, EC 1.1.1.284). Catalysed by S-(hydroxymethyl)glutathione dehydrogenase / alcohol dehydrogenase: GQA70_00430.
- S-Formylglutathione => Formate. S-Formylglutathione + H2O <=> Formate + Glutathione (R00527, EC 3.1.2.12). Catalysed by S-formylglutathione hydrolase: fghA (GQA70_00435), fghA (GQA70_01225).
- Methylamine => N-Methyl-L-glutamate. Methylamine + L-Glutamate <=> Ammonia + N-Methyl-L-glutamate (R01586, EC 2.1.1.21). Catalysed by methylamine---glutamate N-methyltransferase subunit A: GQA70_20910, GQA70_23275; methylamine---glutamate N-methyltransferase subunit B: GQA70_20905, GQA70_23270; methylamine---glutamate N-methyltransferase subunit C: GQA70_20900, GQA70_23265.
- N-Methyl-L-glutamate => Formaldehyde. N-Methyl-L-glutamate + Acceptor + H2O <=> L-Glutamate + Formaldehyde + Reduced acceptor (R00609, EC 1.5.99.5). Catalysed by methylglutamate dehydrogenase subunit A: GQA70_20935; methylglutamate dehydrogenase subunit B: GQA70_20930; methylglutamate dehydrogenase subunit C: GQA70_20925; methylglutamate dehydrogenase subunit D: GQA70_20920.
- Trimethylamine => Trimethylamine N-oxide. Trimethylamine + NADPH + H+ + Oxygen <=> Trimethylamine N-oxide + NADP+ + H2O (R05623, EC 1.14.13.148). Catalysed by trimethylamine monooxygenase: GQA70_23315.

Compounds on the reference map, across all species
CO2; Pyruvate; Acetyl-CoA; Acetate; Oxaloacetate; Glycine; Glyoxylate; Formate; L-Serine; Formaldehyde; Phosphoenolpyruvate; L-Tyrosine; D-Fructose 6-phosphate; Tetrahydrofolate; Glycerone phosphate; D-Glyceraldehyde 3-phosphate; Methanol; 5,10-Methylenetetrahydrofolate; (S)-Malate; Hydroxypyruvate; Glycerone; 3-Phospho-D-glycerate; D-Ribulose 5-phosphate; Methylamine; Acetyl phosphate; D-Xylulose 5-phosphate; CO; D-Glycerate; 2-Oxoadipate; D-Fructose 1,6-bisphosphate; Tyramine; Dimethylamine; Trimethylamine; Sulfoacetaldehyde; 2-Phospho-D-glycerate; Methanofuran; Coenzyme F420; Formylmethanofuran; O-Phospho-L-serine; S-Formylglutathione; N-Methyl-L-glutamate; Reduced coenzyme F420; Trimethylamine N-oxide; 5,6,7,8-Tetrahydromethanopterin; 5-Formyl-5,6,7,8-tetrahydromethanopterin; Methane; 3-Phosphonooxypyruvate; Coenzyme M; 2-(Methylthio)ethanesulfonate; 5,10-Methenyltetrahydromethanopterin; L-Malyl-CoA; 5,10-Methylenetetrahydromethanopterin; 5-Methyl-5,6,7,8-tetrahydromethanopterin; Coenzyme B; 5-Amino-6-(1-D-ribitylamino)uracil; Coenzyme M 7-mercaptoheptanoylthreonine-phosphate heterodisulfide; 3-Sulfopyruvate; D-arabino-Hex-3-ulose 6-phosphate; (2R)-O-Phospho-3-sulfolactate; (2R)-3-Sulfolactate; S-(Hydroxymethyl)glutathione; (R)-(Homo)2-citrate; 2-Oxopimelate; 2-Oxosuberate; 7-Oxoheptanoic acid; 7-Mercaptoheptanoic acid; 7-Mercaptoheptanoylthreonine; (-)-threo-Iso(homo)2-citrate; (R)-(Homo)3-citrate; (-)-threo-Iso(homo)3-citrate; 5-Methyl-H4SPT; Tetrahydrosarcinapterin; Coenzyme F420-3; Coenzyme F420-1; Coenzyme F420-0; 7,8-Didemethyl-8-hydroxy-5-deazariboflavin; (2S)-Lactyl-2-diphospho-5'-guanosine; (2S)-2-Phospholactate; cis-(Homo)2-aconitate; cis-(Homo)3-aconitate; gamma-Glutamyltyramine; (5-Formylfuran-3-yl)methyl phosphate; [5-(Aminomethyl)furan-3-yl]methyl phosphate; [5-(Aminomethyl)furan-3-yl]methyl diphosphate; (4-{4-[2-(gamma-L-Glutamylamino)ethyl]phenoxymethyl}furan-2-yl)methanamine; 5-Amino-5-(4-hydroxybenzyl)-6-(D-ribitylimino)-5,6-dihydrouracil; Dehydro coenzyme F420-0; Enolpyruvoyl-2-diphospho-5'-guanosine

The pathway described above: Methane metabolism - Ponticoccus alexandrii
KEGG pathway palx00680
Class: Metabolism > Energy metabolism

Methane is metabolized principally by methanotrophs and methanogens in the global carbon cycle. Methanotrophs consume methane as the only source of carbon, while methanogens produce methane as a metabolic byproduct. Methylotrophs, which are microorganisms that can obtain energy for growth by oxidizing one-carbon compounds, such as methanol and methane, are situated between methanotrophs and methanogens. Methanogens can obtain energy for growth by converting a limited number of substrates to methane under anaerobic conditions. Three types of methanogenic pathways are known: CO2 to methane, methanol to methane, and acetate to methane. Methanogens use 2-mercaptoethanesulfonate (CoM; coenzyme M) as the terminal methyl carrier in methanogenesis and have four enzymes for CoM biosynthesis. Coenzyme B-Coenzyme M heterodisulfide reductase (Hdr), requiring for the final reaction steps of methanogenic pathway, is divided into two types: cytoplasmic HdrABC in most methanogens and membrane-bound HdrED in Methanosarcina species. In methanotrophs and methyltrophs methane is oxidized to form formaldehyde, which is at the diverging point for further oxidation to CO2 for energy source and assimilation for biosynthesis. There are three pathways that convert formaldehyde to C2 or C3 compounds: serine pathway, ribulose monophosphate pathway, and xylulose monophosphate pathway. The first two pathways are found in prokaryotes and the third is found in yeast. As a special case of methylotrophs, various amines can be used as carbon sources in trimethylamine metabolism.

Modules complete in this genome
- Serine biosynthesis, glycerate-3P => serine (M00020)

Related pathways
- Glycolysis / Gluconeogenesis; Pentose phosphate pathway; Glycine, serine and threonine metabolism; Lysine biosynthesis; Glyoxylate and dicarboxylate metabolism; Other carbon fixation pathways; Riboflavin metabolism; Folate biosynthesis; Nitrogen metabolism; Sulfur metabolism
